A KEGG organism pathway
Organism: Methylobacterium sp. 4-46 (Prokaryotes > Bacteria > Alphaproteobacteria > Methylobacterium)
The steps and any description are KEGG's general ones. This genome's genes are matched to them by orthology.

[Reactions]
* L-Aspartate => 4-Phospho-L-aspartate. ATP + L-Aspartate <=> ADP + 4-Phospho-L-aspartate (R00480, EC 2.7.2.4). Catalysed by aspartate kinase: M446_4746.
* Sulfate => Adenylyl sulfate. ATP + Sulfate <=> Diphosphate + Adenylyl sulfate (R00529, EC 2.7.7.4). Catalysed by sulfate adenylyltransferase subunit 1: M446_5479; sulfate adenylyltransferase subunit 2: M446_5480.
* Pyruvate + L-Aspartate 4-semialdehyde => (2S,4S)-4-Hydroxy-2,3,4,5-tetrahydrodipicolinate. L-Aspartate 4-semialdehyde + Pyruvate <=> (2S,4S)-4-Hydroxy-2,3,4,5-tetrahydrodipicolinate + H2O (R10147, EC 4.3.3.7). Catalysed by 4-hydroxy-tetrahydrodipicolinate synthase: M446_0697, M446_3300, M446_3845, M446_6171.
* (2S,4S)-4-Hydroxy-2,3,4,5-tetrahydrodipicolinate => 2,3,4,5-Tetrahydrodipicolinate. 2,3,4,5-Tetrahydrodipicolinate + NAD+ + H2O <=> (2S,4S)-4-Hydroxy-2,3,4,5-tetrahydrodipicolinate + NADH + H+ (R04198, EC 1.17.1.8). Catalysed by 4-hydroxy-tetrahydrodipicolinate reductase: M446_2066.
* (2S,4S)-4-Hydroxy-2,3,4,5-tetrahydrodipicolinate => 2,3,4,5-Tetrahydrodipicolinate. 2,3,4,5-Tetrahydrodipicolinate + NADP+ + H2O <=> (2S,4S)-4-Hydroxy-2,3,4,5-tetrahydrodipicolinate + NADPH + H+ (R04199, EC 1.17.1.8). Catalysed by 4-hydroxy-tetrahydrodipicolinate reductase: M446_2066.

[Other genes on the map]
* M446_3185: aspartate-semialdehyde dehydrogenase [K00133; EC 1.2.1.11]

The pathway described above: Monobactam biosynthesis - Methylobacterium sp. 4-46
KEGG pathway met00261
Class: Metabolism > Biosynthesis of other secondary metabolites
